Organism: Drosophila yakuba. Proteins placed by automatic annotation (unreviewed entries).

Member: diphosphomevalonate decarboxylase (EC 4.1.1.33). Genes: Dyak\GE17215 (Dyak_GE17215, B4PX58)
  (R)-5-diphosphomevalonate + ATP = isopentenyl diphosphate + ADP + CO2 + phosphate [RHEA:23732]

Pathway: cholesterol biosynthesis (steroid biosynthesis) in Drosophila yakuba.
